16bestgem Dictyota dichotoma MALE: 1,3-propanediol biosynthesis (engineered)
Organism: Dictyota dichotoma
5 reactions and 35 genes.

- D-glucopyranose + ATP → D-glucopyranose 6-phosphate + ADP + H+ in the cytosol. hexokinase, encoded by (D_dichotoma_M_contig360_12144_1) or (D_dichotoma_M_contig206_6610_1 and D_dichotoma_M_contig206_6609_1) or (D_dichotoma_M_contig2068_6639_1) or (D_dichotoma_M_contig510_15493_1) or (D_dichotoma_M_contig206_6610_1) or (D_dichotoma_M_contig1002_118_1) or (D_dichotoma_M_contig10_53_1).
- α-D-glucose 6-phosphate ⇌ β-D-fructofuranose 6-phosphate in the cytosol. beta-D-Glucose 6-phosphate ketol-isomerase, encoded by (D_dichotoma_M_contig1799_5246_1) or (D_dichotoma_M_contig173_4937_1) or (D_dichotoma_M_contig144_3215_1) or (D_dichotoma_M_contig1799_5246_1 and D_dichotoma_M_contig173_4937_1) or (D_dichotoma_M_contig819_19005_1).
- ATP + β-D-fructofuranose 6-phosphate → H+ + ADP + β-D-fructofuranose 1,6-bisphosphate in the cytosol. 6-phosphofructokinase, encoded by (D_dichotoma_M_contig1271_2103_1) or (D_dichotoma_M_contig2164_7173_1) or (D_dichotoma_M_contig90_19758_1) or (D_dichotoma_M_contig1271_2103_1 and D_dichotoma_M_contig90_19758_1) or (D_dichotoma_M_contig97_20383_1).
- β-D-fructofuranose 1,6-bisphosphate ⇌ D-glyceraldehyde 3-phosphate + glycerone phosphate in the cytosol. 1,6-Diphosphofructose aldolase, encoded by (D_dichotoma_M_contig313_10818_1) or (D_dichotoma_M_contig794_18764_1) or (D_dichotoma_M_contig898_19731_1) or (D_dichotoma_M_contig3791_12600_1) or (D_dichotoma_M_contig1143_1202_1) or (D_dichotoma_M_contig14_2954_1) or (D_dichotoma_M_contig688_17747_1) or (D_dichotoma_M_contig834_19155_1 and D_dichotoma_M_contig834_19154_1) or (D_dichotoma_M_contig1105_922_1) or (D_dichotoma_M_contig834_19155_1 and D_dichotoma_M_contig834_19154_1 and D_dichotoma_M_contig1105_922_1) or (D_dichotoma_M_contig54_16003_1) or (D_dichotoma_M_contig14_2954_1 and D_dichotoma_M_contig1139_1165_1) or (D_dichotoma_M_contig19_5760_1 and D_dichotoma_M_contig19_5761_1).
- glycerone phosphate + NADH + H+ → NAD+ + sn-glycerol 3-phosphate in the cytosol. sn-Glycerol-3-phosphate:NAD+ 2-oxidoreductase, encoded by (D_dichotoma_M_contig2673_9216_1) or (D_dichotoma_M_contig237_8061_1) or (D_dichotoma_M_contig1015_222_1) or (D_dichotoma_M_contig752_18366_1) or (D_dichotoma_M_contig516_15589_1) or (D_dichotoma_M_contig1402_2999_1 and D_dichotoma_M_contig2673_9216_1) or (D_dichotoma_M_contig1015_222_1 and D_dichotoma_M_contig516_15589_1) or (D_dichotoma_M_contig1402_2999_1).

Genes: D_dichotoma_M_contig2673_9216_1, D_dichotoma_M_contig237_8061_1, D_dichotoma_M_contig1015_222_1, D_dichotoma_M_contig752_18366_1, D_dichotoma_M_contig516_15589_1, D_dichotoma_M_contig1402_2999_1, D_dichotoma_M_contig1271_2103_1, D_dichotoma_M_contig2164_7173_1, D_dichotoma_M_contig90_19758_1, D_dichotoma_M_contig97_20383_1, D_dichotoma_M_contig313_10818_1, D_dichotoma_M_contig794_18764_1, D_dichotoma_M_contig898_19731_1, D_dichotoma_M_contig3791_12600_1, D_dichotoma_M_contig1143_1202_1, D_dichotoma_M_contig14_2954_1, D_dichotoma_M_contig688_17747_1, D_dichotoma_M_contig834_19155_1, D_dichotoma_M_contig834_19154_1, D_dichotoma_M_contig1105_922_1, D_dichotoma_M_contig54_16003_1, D_dichotoma_M_contig1139_1165_1, D_dichotoma_M_contig19_5760_1, D_dichotoma_M_contig19_5761_1, D_dichotoma_M_contig360_12144_1, D_dichotoma_M_contig206_6610_1, D_dichotoma_M_contig206_6609_1, D_dichotoma_M_contig2068_6639_1, D_dichotoma_M_contig510_15493_1, D_dichotoma_M_contig1002_118_1, D_dichotoma_M_contig10_53_1, D_dichotoma_M_contig1799_5246_1, D_dichotoma_M_contig173_4937_1, D_dichotoma_M_contig144_3215_1, D_dichotoma_M_contig819_19005_1